A KEGG organism pathway
Organism: Deferribacter desulfuricans (Prokaryotes > Bacteria > Deferribacterota > Deferribacter)
Projected from a reference pathway through KEGG orthologs, so not all of it need apply to this organism.

## Reactions
* di-trans,poly-cis-Undecaprenyl diphosphate => di-trans,poly-cis-Undecaprenyl phosphate. di-trans,poly-cis-Undecaprenyl diphosphate + H2O <=> di-trans,poly-cis-Undecaprenyl phosphate + Orthophosphate (R05627, EC 3.6.1.27). Catalysed by undecaprenyl-diphosphatase: DEFDS_0409.
* UDP-D-glucose + 1,2-Diacyl-sn-glycerol => beta-Glc-DAG. UDP-D-glucose + 1,2-Diacyl-sn-glycerol <=> UDP + beta-Glc-DAG (R12898, EC 2.4.1.315). Catalysed by processive 1,2-diacylglycerol beta-glucosyltransferase: DEFDS_0730.
* UDP-D-glucose + beta-Glc-DAG => Glc2-DAG. UDP-D-glucose + beta-Glc-DAG <=> UDP + Glc2-DAG (R12899, EC 2.4.1.315). Catalysed by processive 1,2-diacylglycerol beta-glucosyltransferase: DEFDS_0730.
* UDP-D-glucose + 1,2-Diacyl-sn-glycerol => alpha-Glc-DAG. UDP-D-glucose + 1,2-Diacyl-sn-glycerol <=> UDP + alpha-Glc-DAG (R12902, EC 2.4.1.337). Catalysed by 1,2-diacylglycerol 3-alpha-glucosyltransferase: DEFDS_1901.

Name of this pathway: Teichoic acid biosynthesis - Deferribacter desulfuricans
KEGG pathway ddf00552
Class: Metabolism > Glycan biosynthesis and metabolism
